Organism: Mus musculus (translated from human by orthology)
Evidence: text mining, prediction, high-throughput screens or automatic expansion of pathway diagrams; not curated as such by hand

Text-mined or predicted regulation:
1. Transcription factors without a cited paper, each regulates transcription of [this gene product]: Ctcf, Ets1, Fos, Foxa1, Foxp1, Hnf4a, Sox2, Stat1 [PAZAR, DoRothEA confidence D]

Target: Paqr3
Identifier: Q6TCG8
Protein name: Progestin and adipoQ receptor family member 3